Coenzyme A biosynthesis in Comamonas flocculans

Class: Cofactor biosynthesis. Proteins placed by automatic annotation (unreviewed entries).

Sub-pathway: CoA from (R)-pantothenate
Step 1 of 5: pantothenate kinase (EC 2.7.1.33). Genes: coaX (FOZ74_09370, A0A5B8RUC5)
  (R)-pantothenate + ATP = (R)-4'-phosphopantothenate + ADP + H(+) [RHEA:16373]
Step 3 of 5: phosphopantothenoylcysteine decarboxylase (EC 4.1.1.36); phosphopantothenate--cysteine ligase (CTP) (EC 6.3.2.5). Genes: coaBC (FOZ74_01405, A0A5B8RQ44)
  N-[(R)-4-phosphopantothenoyl]-L-cysteine + H(+) = (R)-4'-phosphopantetheine + CO2 [RHEA:16793]
  (R)-4'-phosphopantothenate + L-cysteine + CTP = N-[(R)-4-phosphopantothenoyl]-L-cysteine + CMP + diphosphate + H(+) [RHEA:19397]
Step 4 of 5: pantetheine-phosphate adenylyltransferase (EC 2.7.7.3). Genes: coaD (FOZ74_11720, A0A5B8RVX0)
  (R)-4'-phosphopantetheine + ATP + H(+) = 3'-dephospho-CoA + diphosphate [RHEA:19801]
Step 5 of 5: dephospho-CoA kinase (EC 2.7.1.24). Genes: coaE (FOZ74_02795, A0A5B8RR80)
  3'-dephospho-CoA + ATP = ADP + CoA + H(+) [RHEA:18245]
